Cysteine and methionine metabolism - Caldilinea aerophila
KEGG pathway cap00270
Organism: Caldilinea aerophila (Prokaryotes > Bacteria > Chloroflexota > Caldilinea)
The steps and any description are KEGG's general ones. This genome's genes are matched to them by orthology.
Class: Metabolism > Amino acid metabolism

Cysteine and methionine are sulfur-containing amino acids. Cysteine is synthesized from serine through different pathways in different organism groups. In bacteria and plants, cysteine is converted from serine (via acetylserine) by transfer of hydrogen sulfide. In animals, methionine-derived homocysteine is used as sulfur source and its condensation product with serine (cystathionine) is converted to cysteine. Cysteine is metabolized to pyruvate in multiple routes. Methionine is an essential amino acid, which animals cannot synthesize. In bacteria and plants, methionine is synthesized from aspartate. S-Adenosylmethionine (SAM), synthesized from methionine and ATP, is a methyl group donor in many important transfer reactions including DNA methylation for regulation of gene expression. SAM may also be used to regenerate methionine in the methionine salvage pathway.

[Methionine biosynthesis, aspartate => homoserine => methionine (module M00017, complete in this genome)]
Step 1: L-Aspartate => 4-Phospho-L-aspartate. ATP + L-Aspartate <=> ADP + 4-Phospho-L-aspartate (R00480, EC 2.7.2.4). Catalysed by bifunctional aspartokinase / homoserine dehydrogenase 1: CLDAP_10210.
Step 2: 4-Phospho-L-aspartate => L-Aspartate 4-semialdehyde. L-Aspartate 4-semialdehyde + Orthophosphate + NADP+ <=> 4-Phospho-L-aspartate + NADPH + H+ (R02291, EC 1.2.1.11). Catalysed by aspartate-semialdehyde dehydrogenase: asd (CLDAP_09460).
Step 3: L-Aspartate 4-semialdehyde <=> L-Homoserine. L-Homoserine + NAD+ <=> L-Aspartate 4-semialdehyde + NADH + H+ (R01773, EC 1.1.1.3). Catalysed by homoserine dehydrogenase: hom (CLDAP_08420); bifunctional aspartokinase / homoserine dehydrogenase 1: CLDAP_10210. Alternatively: L-Homoserine + NADP+ <=> L-Aspartate 4-semialdehyde + NADPH + H+ (R01775, EC 1.1.1.3). Catalysed by homoserine dehydrogenase: hom; bifunctional aspartokinase / homoserine dehydrogenase 1: CLDAP_10210.
Step 4: L-Homoserine <=> O-Succinyl-L-homoserine. Succinyl-CoA + L-Homoserine <=> CoA + O-Succinyl-L-homoserine (R01777, EC 2.3.1.46). Catalysed by homoserine O-acetyltransferase/O-succinyltransferase: metX (CLDAP_17170).
Step 5: O-Succinyl-L-homoserine => L-Cystathionine. O-Succinyl-L-homoserine + L-Cysteine <=> L-Cystathionine + Succinate (R03260, EC 2.5.1.48). Catalysed by cystathionine gamma-synthase: metC (CLDAP_15990), metB (CLDAP_04670).
Step 6: From the product of step 3: L-Homoserine => O-Phospho-L-homoserine. Reaction R01771. No gene is listed for this step.
Step 7: O-Phospho-L-homoserine => L-Cystathionine. Reaction R13363. No gene is listed for this step.
Step 8: L-Cystathionine => L-Homocysteine. L-Cystathionine + H2O <=> L-Homocysteine + Ammonia + Pyruvate (R01286, EC 4.4.1.13). Catalysed by cysteine-S-conjugate beta-lyase: CLDAP_33750.
Step 9: L-Homocysteine => L-Methionine. 5-Methyltetrahydrofolate + L-Homocysteine <=> Tetrahydrofolate + L-Methionine (R00946, EC 2.1.1.13). Catalysed by 5-methyltetrahydrofolate--homocysteine methyltransferase: CLDAP_19760, CLDAP_19790; methionine synthase / methylenetetrahydrofolate reductase (NADH): CLDAP_35370.

[Cysteine biosynthesis, serine => cysteine (module M00021, complete in this genome)]
Step 1: L-Serine <=> O-Acetyl-L-serine. L-Serine + Acetyl-CoA <=> O-Acetyl-L-serine + CoA (R00586, EC 2.3.1.30). Catalysed by serine O-acetyltransferase: cysE (CLDAP_25950).
Step 2: O-Acetyl-L-serine + Hydrogen sulfide => L-Cysteine. O-Acetyl-L-serine + Hydrogen sulfide <=> L-Cysteine + Acetate (R00897, EC 2.5.1.47). Catalysed by cysteine synthase: CLDAP_20110.

[Methionine degradation (module M00035, partly present)]
Step 1: L-Methionine => S-Adenosyl-L-methionine. Orthophosphate + Diphosphate + S-Adenosyl-L-methionine <=> ATP + L-Methionine + H2O (R00177, EC 2.5.1.6). Catalysed by S-adenosylmethionine synthetase: metK (CLDAP_17770).
Step 2: S-Adenosyl-L-methionine => S-Adenosyl-L-homocysteine. Reaction R04858. No gene is listed for this step.
Step 3: S-Adenosyl-L-homocysteine => L-Homocysteine. S-Adenosyl-L-homocysteine + H2O <=> Adenosine + L-Homocysteine (R00192, EC 3.13.2.1). Catalysed by adenosylhomocysteinase: ahcY (CLDAP_17750).
Step 4: L-Serine + L-Homocysteine => L-Cystathionine. Reaction R01290. No gene is listed for this step.

[Further reactions]
5-Methylthio-D-ribose => S-Methyl-5-thio-D-ribose 1-phosphate. ATP + 5-Methylthio-D-ribose <=> ADP + S-Methyl-5-thio-D-ribose 1-phosphate (R04143, EC 2.7.1.100). Catalysed by 5-methylthioribose kinase: mtnK (CLDAP_08970).
5'-Methylthioadenosine => S-Methyl-5-thio-D-ribose 1-phosphate. 5'-Methylthioadenosine + Orthophosphate <=> Adenine + S-Methyl-5-thio-D-ribose 1-phosphate (R01402, EC 2.4.2.28). Catalysed by 5'-methylthioadenosine phosphorylase: mtaP (CLDAP_37700), CLDAP_06240; purine-nucleoside/S-methyl-5'-thioadenosine phosphorylase / adenosine deaminase: CLDAP_25480.
S-Methyl-5-thio-D-ribose 1-phosphate <=> S-Methyl-5-thio-D-ribulose 1-phosphate (R04420, EC 5.3.1.23). Catalysed by methylthioribose-1-phosphate isomerase: mtnA (CLDAP_17710), mtnA (CLDAP_08980).
L-Methionine => Methanethiol. L-Methionine + H2O <=> Methanethiol + Ammonia + 2-Oxobutanoate (R00654, EC 4.4.1.11). Catalysed by methionine-gamma-lyase: CLDAP_28000.
Methanethiol => L-Methionine. O-Acetyl-L-homoserine + Methanethiol <=> L-Methionine + Acetate (R00651, EC 2.5.1.49). Catalysed by O-acetylhomoserine (thiol)-lyase: CLDAP_17180.
5'-Methylthioadenosine => 5'-S-Methyl-5'-thioinosine. 5'-Methylthioadenosine + H2O <=> 5'-S-Methyl-5'-thioinosine + Ammonia (R09660, EC 3.5.4.31). Catalysed by 5-methylthioadenosine/S-adenosylhomocysteine deaminase: CLDAP_30650, CLDAP_30710, CLDAP_00540, CLDAP_08480, CLDAP_07130.
S-Methyl-5-thio-D-ribulose 1-phosphate <=> S-Methyl-1-thio-D-xylulose 5-phosphate (R12718, EC 5.3.3.23). Catalysed by S-methyl-5-thioribulose 1-phosphate isomerase: mtnW (CLDAP_27010).
S-Methyl-1-thio-D-xylulose 5-phosphate => 1-Deoxy-D-xylulose 5-phosphate. S-Methyl-1-thio-D-xylulose 5-phosphate + Glutathione <=> 1-Deoxy-D-xylulose 5-phosphate + S-(Methylsulfanyl)glutathione (R12946, EC 2.8.4.6). Catalysed by S-methyl-1-thioxylulose 5-phosphate methylthiotransferase: CLDAP_27020.
L-Homocysteine => L-Methionine. S-Methyl-L-methionine + L-Homocysteine <=> 2 L-Methionine (R11063, EC 2.1.1.10). Catalysed by homocysteine S-methyltransferase: mmuM (CLDAP_20560).
S-Inosyl-L-homocysteine => S-Adenosyl-L-homocysteine. S-Adenosyl-L-homocysteine + H2O <=> S-Inosyl-L-homocysteine + Ammonia (R00193, EC 3.5.4.28). Catalysed by 5-methylthioadenosine/S-adenosylhomocysteine deaminase: CLDAP_30650, CLDAP_30710, CLDAP_00540, CLDAP_08480, CLDAP_07130.
L-Homoserine => O-Acetyl-L-homoserine. Acetyl-CoA + L-Homoserine <=> CoA + O-Acetyl-L-homoserine (R01776, EC 2.3.1.31). Catalysed by homoserine O-acetyltransferase/O-succinyltransferase: metX.
O-Acetyl-L-homoserine => L-Homocysteine. O-Acetyl-L-homoserine + Hydrogen sulfide <=> L-Homocysteine + Acetate (R01287, EC 2.5.1.49). Catalysed by O-acetylhomoserine (thiol)-lyase: CLDAP_17180.
O-Acetyl-L-homoserine => L-Homocysteine. O-Acetyl-L-homoserine + Thiosulfate + Thioredoxin + H+ <=> L-Homocysteine + Sulfite + Thioredoxin disulfide + Acetate (R02026). Catalysed by cystathionine gamma-synthase: metC, metB; O-acetylhomoserine (thiol)-lyase: CLDAP_17180.
O-Acetyl-L-homoserine => L-Cystathionine. O-Acetyl-L-homoserine + L-Cysteine <=> L-Cystathionine + Acetate (R03217, EC 2.5.1.48). Catalysed by cystathionine gamma-synthase: metC, metB.
O-Succinyl-L-homoserine => 2-Oxobutanoate. O-Succinyl-L-homoserine + H2O <=> 2-Oxobutanoate + Succinate + Ammonia (R00999, EC 2.5.1.48). Catalysed by cystathionine gamma-synthase: metC, metB.
2-Oxobutanoate <=> (S)-2-Aminobutanoate. (S)-2-Aminobutanoate + 2-Oxoglutarate <=> 2-Oxobutanoate + L-Glutamate (R10991, EC 2.6.1.42). Catalysed by branched-chain amino acid aminotransferase: ilvE (CLDAP_11560), dat (CLDAP_04600).
2-Oxobutanoate <=> (S)-2-Aminobutanoate. L-Alanine + 2-Oxobutanoate <=> Pyruvate + (S)-2-Aminobutanoate (R10992, EC 2.6.1.44). Catalysed by alanine-glyoxylate transaminase / (R)-3-amino-2-methylpropionate-pyruvate transaminase: CLDAP_00250.
O-Succinyl-L-homoserine => L-Homocysteine. O-Succinyl-L-homoserine + Hydrogen sulfide <=> L-Homocysteine + Succinate (R01288, EC 2.5.1.48). Catalysed by cystathionine gamma-synthase: metC, metB.
L-Cysteine <=> Pyruvate. L-Cysteine + H2O <=> Hydrogen sulfide + Pyruvate + Ammonia (R00782, EC 4.4.1.13). Catalysed by cysteine-S-conjugate beta-lyase: CLDAP_33750.
3-Sulfino-L-alanine => 3-Sulfinylpyruvate. 3-Sulfino-L-alanine + 2-Oxoglutarate <=> 3-Sulfinylpyruvate + L-Glutamate (R02619, EC 2.6.1.1). Catalysed by aspartate aminotransferase: CLDAP_09290; aspartate aminotransferase: CLDAP_18850.
Mercaptopyruvate => 3-Mercaptolactate. 3-Mercaptolactate + NAD+ <=> Mercaptopyruvate + NADH + H+ (R03104, EC 1.1.1.27). Catalysed by L-lactate dehydrogenase: ldh (CLDAP_29010).
Mercaptopyruvate => Pyruvate. Mercaptopyruvate + Thioredoxin <=> Hydrogen sulfide + Pyruvate + Thioredoxin disulfide (R03105, EC 2.8.1.2). Catalysed by thiosulfate/3-mercaptopyruvate sulfurtransferase: CLDAP_00470, CLDAP_18370.
L-Cysteine <=> Mercaptopyruvate. L-Cysteine + 2-Oxoglutarate <=> Mercaptopyruvate + Glutamate (R00896, EC 2.6.1.1). Catalysed by aspartate aminotransferase: CLDAP_09290; aspartate aminotransferase: CLDAP_18850.
L-Cysteate <=> 3-Sulfopyruvate. L-Cysteate + 2-Oxoglutarate <=> 3-Sulfopyruvate + L-Glutamate (R02433, EC 2.6.1.1). Catalysed by aspartate aminotransferase: CLDAP_09290; aspartate aminotransferase: CLDAP_18850.
L-Cystine => Thiocysteine. L-Cystine + H2O <=> Pyruvate + Ammonia + Thiocysteine (R02408, EC 4.4.1.13). Catalysed by cysteine-S-conjugate beta-lyase: CLDAP_33750.
L-Serine => Dehydroalanine. L-Serine <=> Dehydroalanine + H2O (R00590, EC 4.3.1.17). Catalysed by L-serine dehydratase: sdaA (CLDAP_28120).
3-Phosphonooxypyruvate <=> 3-Phospho-D-glycerate. 3-Phospho-D-glycerate + NAD+ <=> 3-Phosphonooxypyruvate + NADH + H+ (R01513, EC 1.1.1.95). Catalysed by D-3-phosphoglycerate dehydrogenase / 2-oxoglutarate reductase: serA (CLDAP_30800), CLDAP_24780, serA (CLDAP_22200).
O-Phospho-L-serine => L-Cysteine. O-Phospho-L-serine + Hydrogen sulfide <=> L-Cysteine + Orthophosphate (R07274, EC 2.5.1.47). Catalysed by cysteine synthase: CLDAP_20110.
O-Acetyl-L-serine => S-Sulfo-L-cysteine. O-Acetyl-L-serine + Thiosulfate <=> S-Sulfo-L-cysteine + Acetate (R03132, EC 2.5.1.144). Catalysed by S-sulfo-L-cysteine synthase (O-acetyl-L-serine-dependent): cysM (CLDAP_00510).
(2R)-3-Sulfolactate <=> 3-Sulfopyruvate. (2R)-3-Sulfolactate + NAD+ <=> 3-Sulfopyruvate + NADH + H+ (R07136, EC 1.1.1.37). Catalysed by malate dehydrogenase: mdh (CLDAP_38950).

[Compounds on the reference map, across all species]
S-Adenosyl-L-methionine; S-Adenosyl-L-homocysteine; Pyruvate; L-Alanine; L-Aspartate; Glutathione; Sulfate; L-Serine; L-Methionine; Sulfite; L-Cysteine; 2-Oxobutanoate; L-Homocysteine; 5'-Methylthioadenosine; 3-Phospho-D-glycerate; L-Homoserine; Hydrogen sulfide; Methanethiol; L-Aspartate 4-semialdehyde; L-Cystine; L-Cysteate; 3-Sulfino-L-alanine; D-Cysteine; Mercaptopyruvate; O-Acetyl-L-serine; O-Phospho-L-serine; O-Acetyl-L-homoserine; O-Phospho-L-homoserine; O-Succinyl-L-homoserine; S-Adenosylmethioninamine; 4-Methylthio-2-oxobutanoic acid; 1-Aminocyclopropane-1-carboxylate; L-Homocystine; Thiocysteine; Dehydroalanine; L-Cystathionine; (S)-2-Aminobutanoate; L-Methionine S-oxide; 4-Phospho-L-aspartate; 5-Methylthio-D-ribose; N-Formylmethionine; 3-Phosphonooxypyruvate; S-Inosyl-L-homocysteine; S-Ribosyl-L-homocysteine; S-Methyl-5-thio-D-ribose 1-phosphate; S-Methyl-5-thio-D-ribulose 1-phosphate; Nicotianamine; Aminoacyl-L-methionine; S-Glutathionyl-L-cysteine; 3-Sulfinylpyruvate; 3-Sulfopyruvate; 3-Mercaptolactate; S-Sulfo-L-cysteine; Ethylene; 3-(Methylthio)propanoate; Sulfur dioxide; 1-Deoxy-D-xylulose 5-phosphate; HSO3-; (S)-3-Sulfolactate; (2R)-3-Sulfolactate; 1,2-Dihydroxy-5-(methylthio)pent-1-en-3-one; 2,3-Diketo-5-methylthiopentyl-1-phosphate; 2-Hydroxy-3-keto-5-methylthiopentenyl-1-phosphate; N-Acyl-L-homoserine lactone; 5'-S-Methyl-5'-thioinosine; gamma-L-Glutamyl-L-2-aminobutyrate; Ophthalmate; S-Methyl-1-thio-D-xylulose 5-phosphate

[Modules complete in this genome]
Cysteine biosynthesis, serine => cysteine (M00021)
Methionine biosynthesis, aspartate => homoserine => methionine (M00017)

[Related pathways]
Glycolysis / Gluconeogenesis; Alanine, aspartate and glutamate metabolism; Glycine, serine and threonine metabolism; Valine, leucine and isoleucine biosynthesis; Taurine and hypotaurine metabolism; Glutathione metabolism; Pyruvate metabolism; Propanoate metabolism; Pantothenate and CoA biosynthesis; Terpenoid backbone biosynthesis; Sulfur metabolism
